One subsystem of EMBL GEMs Devosia riboflavina IFO13584, a genome-scale metabolic model of Devosia riboflavina IFO13584: 6 reactions and 6 genes.
The model file names no subsystems; reactions are grouped by the subsystem or pathway that their identifiers have in BiGG, VMH, KEGG or MetaCyc, so a group may be only a fragment of its pathway.

1. 4 hydroxyphenylacetate 3 monooxygenase FADH2, EC 1.14.14.9
   FADH2 + O2 + 4-Hydroxyphenylacetate → FAD + H2O + 3-4-Dihydroxyphenylacetate  (cytosol)
   Genes: WP_035085969.1

2. 3 4 dihydroxyphenylacetate 2 3 dioxygenase, EC 1.13.11.15
   O2 + 3-4-Dihydroxyphenylacetate → H+ + 2-Hydroxy-5-carboxymethylmuconate-Semialdehyde  (cytosol)

3. 5 carboxymethyl 2 hydroxymuconate delta isomerase, EC 5.3.3.10
   5-Carboxymethyl-2-hydroxymuconate → 5-Carboxy-2-oxohept-3-enedioate  (cytosol)

4. 5 carboxy 2 oxohept 3 enedioate decarboxylation
   H+ + 5-Carboxy-2-oxohept-3-enedioate → CO2 + 2-Hydroxyhepta-2-4-dienedioate  (cytosol)
   Genes: WP_035085729.1 or WP_035086878.1 or WP_084587748.1

5. 2hh24dd hydratase
   H2O + 2-Hydroxyhepta-2-4-dienedioate → 4-Hydroxy-2-ketopimelate  (cytosol)
   Genes: WP_035079699.1

6. 4h2kpi Lyase, EC 4.1.2.52
   4-Hydroxy-2-ketopimelate → Pyruvate + Succinic semialdehyde  (cytosol)
   Genes: WP_035077764.1

Subsystem: 4 hydroxyphenylacetate catabolism